A KEGG organism pathway
Organism: Pseudodesulfovibrio piezophilus (Prokaryotes > Bacteria > Thermodesulfobacteriota > Pseudodesulfovibrio)
Projected from a reference pathway through KEGG orthologs, so not all of it need apply to this organism.

Reactions
  UDP-N-acetyl-alpha-D-glucosamine => UDP-N-acetyl-3-(1-carboxyvinyl)-D-glucosamine. Phosphoenolpyruvate + UDP-N-acetyl-alpha-D-glucosamine <=> UDP-N-acetyl-3-(1-carboxyvinyl)-D-glucosamine + Orthophosphate (R00660, EC 2.5.1.7). Catalysed by UDP-N-acetylglucosamine 1-carboxyvinyltransferase: murA (BN4_20258).
  UDP-N-acetyl-3-(1-carboxyvinyl)-D-glucosamine => UDP-N-acetylmuramate. UDP-N-acetylmuramate + NAD+ <=> UDP-N-acetyl-3-(1-carboxyvinyl)-D-glucosamine + NADH + H+ (R03191, EC 1.3.1.98). Catalysed by UDP-N-acetylmuramate dehydrogenase: murB (BN4_11602).
  UDP-N-acetylmuramate => UDP-N-acetylmuramoyl-L-alanine. ATP + UDP-N-acetylmuramate + L-Alanine <=> ADP + Orthophosphate + UDP-N-acetylmuramoyl-L-alanine (R03193, EC 6.3.2.8). Catalysed by UDP-N-acetylmuramate--alanine ligase: murC (BN4_11601).
  UDP-N-acetylmuramoyl-L-alanine => UDP-N-acetylmuramoyl-L-alanyl-D-glutamate. ATP + UDP-N-acetylmuramoyl-L-alanine + D-Glutamate <=> ADP + Orthophosphate + UDP-N-acetylmuramoyl-L-alanyl-D-glutamate (R02783, EC 6.3.2.9). Catalysed by UDP-N-acetylmuramoylalanine--D-glutamate ligase: murD (BN4_11598).
  UDP-N-acetylmuramoyl-L-alanyl-gamma-D-glutamyl-L-lysine + D-Alanyl-D-alanine => UDPMurNAc(oyl-L-Ala-D-gamma-Glu-L-Lys-D-Ala-D-Ala). ATP + UDP-N-acetylmuramoyl-L-alanyl-gamma-D-glutamyl-L-lysine + D-Alanyl-D-alanine <=> ADP + Orthophosphate + UDPMurNAc(oyl-L-Ala-D-gamma-Glu-L-Lys-D-Ala-D-Ala) (R04573, EC 6.3.2.10). Catalysed by UDP-N-acetylmuramoyl-tripeptide--D-alanyl-D-alanine ligase: BN4_11596.
  UDPMurNAc(oyl-L-Ala-D-gamma-Glu-L-Lys-D-Ala-D-Ala) + di-trans,poly-cis-Undecaprenyl phosphate => MurAc(oyl-L-Ala-D-gamma-Glu-L-Lys-D-Ala-D-Ala)-diphospho-undecaprenol. UDPMurNAc(oyl-L-Ala-D-gamma-Glu-L-Lys-D-Ala-D-Ala) + di-trans,poly-cis-Undecaprenyl phosphate <=> UMP + MurAc(oyl-L-Ala-D-gamma-Glu-L-Lys-D-Ala-D-Ala)-diphospho-undecaprenol (R05629, EC 2.7.8.13). Catalysed by phospho-N-acetylmuramoyl-pentapeptide-transferase: mraY (BN4_11597).
  MurAc(oyl-L-Ala-D-gamma-Glu-L-Lys-D-Ala-D-Ala)-diphospho-undecaprenol => Undecaprenyl-diphospho-N-acetylmuramoyl-(N-acetylglucosamine)-L-alanyl-gamma-D-glutamyl-L-lysyl-D-alanyl-D-alanine. MurAc(oyl-L-Ala-D-gamma-Glu-L-Lys-D-Ala-D-Ala)-diphospho-undecaprenol + UDP-N-acetyl-alpha-D-glucosamine <=> Undecaprenyl-diphospho-N-acetylmuramoyl-(N-acetylglucosamine)-L-alanyl-gamma-D-glutamyl-L-lysyl-D-alanyl-D-alanine + UDP (R05662, EC 2.4.1.227). Catalysed by UDP-N-acetylglucosamine--N-acetylmuramyl-(pentapeptide) pyrophosphoryl-undecaprenol N-acetylglucosamine transferase: murG (BN4_11600).
  UDP-N-acetylmuramoyl-L-alanyl-D-glutamate => UDP-N-acetylmuramoyl-L-alanyl-gamma-D-glutamyl-meso-2,6-diaminopimelate. ATP + UDP-N-acetylmuramoyl-L-alanyl-D-glutamate + meso-2,6-Diaminoheptanedioate <=> ADP + Orthophosphate + UDP-N-acetylmuramoyl-L-alanyl-gamma-D-glutamyl-meso-2,6-diaminopimelate (R02788, EC 6.3.2.13). Catalysed by UDP-N-acetylmuramoyl-L-alanyl-D-glutamate--2,6-diaminopimelate ligase: murE (BN4_11595).
  UDP-N-acetylmuramoyl-L-alanyl-gamma-D-glutamyl-meso-2,6-diaminopimelate + D-Alanyl-D-alanine => UDP-N-acetylmuramoyl-L-alanyl-D-glutamyl-6-carboxy-L-lysyl-D-alanyl-D-alanine. ATP + UDP-N-acetylmuramoyl-L-alanyl-gamma-D-glutamyl-meso-2,6-diaminopimelate + D-Alanyl-D-alanine <=> ADP + Orthophosphate + UDP-N-acetylmuramoyl-L-alanyl-D-glutamyl-6-carboxy-L-lysyl-D-alanyl-D-alanine (R04617, EC 6.3.2.10). Catalysed by UDP-N-acetylmuramoyl-tripeptide--D-alanyl-D-alanine ligase: BN4_11596.
  UDP-N-acetylmuramoyl-L-alanyl-D-glutamyl-6-carboxy-L-lysyl-D-alanyl-D-alanine + di-trans,poly-cis-Undecaprenyl phosphate => Undecaprenyl-diphospho-N-acetylmuramoyl-L-alanyl-D-glutamyl-meso-2,6-diaminopimeloyl-D-alanyl-D-alanine. UDP-N-acetylmuramoyl-L-alanyl-D-glutamyl-6-carboxy-L-lysyl-D-alanyl-D-alanine + di-trans,poly-cis-Undecaprenyl phosphate <=> UMP + Undecaprenyl-diphospho-N-acetylmuramoyl-L-alanyl-D-glutamyl-meso-2,6-diaminopimeloyl-D-alanyl-D-alanine (R05630, EC 2.7.8.13). Catalysed by phospho-N-acetylmuramoyl-pentapeptide-transferase: mraY.
  Undecaprenyl-diphospho-N-acetylmuramoyl-L-alanyl-D-glutamyl-meso-2,6-diaminopimeloyl-D-alanyl-D-alanine => Undecaprenyl-diphospho-N-acetylmuramoyl-(N-acetylglucosamine)-L-alanyl-D-glutamyl-meso-2,6-diaminopimeloyl-D-alanyl-D-alanine. Undecaprenyl-diphospho-N-acetylmuramoyl-L-alanyl-D-glutamyl-meso-2,6-diaminopimeloyl-D-alanyl-D-alanine + UDP-N-acetyl-alpha-D-glucosamine <=> Undecaprenyl-diphospho-N-acetylmuramoyl-(N-acetylglucosamine)-L-alanyl-D-glutamyl-meso-2,6-diaminopimeloyl-D-alanyl-D-alanine + UDP (R05032, EC 2.4.1.227). Catalysed by UDP-N-acetylglucosamine--N-acetylmuramyl-(pentapeptide) pyrophosphoryl-undecaprenol N-acetylglucosamine transferase: murG.
  UDP-N-acetyl-3-(1-carboxyvinyl)-D-glucosamine => UDP-N-acetylmuramate. UDP-N-acetylmuramate + NADP+ <=> UDP-N-acetyl-3-(1-carboxyvinyl)-D-glucosamine + NADPH + H+ (R03192, EC 1.3.1.98). Catalysed by UDP-N-acetylmuramate dehydrogenase: murB.
  D-Alanine <=> D-Alanyl-D-alanine. ATP + 2 D-Alanine <=> ADP + Orthophosphate + D-Alanyl-D-alanine (R01150, EC 6.3.2.4). Catalysed by D-alanine-D-alanine ligase: ddl (BN4_20442).
  trans,trans-Farnesyl diphosphate => di-trans,poly-cis-Undecaprenyl diphosphate. trans,trans-Farnesyl diphosphate + 8 Isopentenyl diphosphate <=> di-trans,poly-cis-Undecaprenyl diphosphate + 8 Diphosphate (R06447, EC 2.5.1.31). Catalysed by undecaprenyl diphosphate synthase: uppS (BN4_10006).
  di-trans,poly-cis-Undecaprenyl diphosphate => di-trans,poly-cis-Undecaprenyl phosphate. di-trans,poly-cis-Undecaprenyl diphosphate + H2O <=> di-trans,poly-cis-Undecaprenyl phosphate + Orthophosphate (R05627, EC 3.6.1.27). Catalysed by undecaprenyl-diphosphatase: uppP (BN4_10431).

Other genes on the map
  BN4_10896: Penicillin-binding protein, 1A family [K05366; EC 2.4.99.28, 3.4.16.4]
  BN4_11599: Cell division protein FtsW [K03588; EC 2.4.99.28]
  rodA (BN4_12522): Rod shape-determining protein rodA [K05837; EC 2.4.99.28]
  pbp2 (BN4_12521): Penicillin-binding protein 2 [K05515; EC 3.4.16.4]
  BN4_11594: Peptidoglycan glycosyltransferase [K03587; EC 3.4.16.4]

Name of this pathway: Peptidoglycan biosynthesis - Pseudodesulfovibrio piezophilus
KEGG pathway dpi00550
Class: Metabolism > Glycan biosynthesis and metabolism
